# Nucleotide excision repair - Myotis lucifugus (little brown bat)
KEGG pathway mlf03420
Organism: Myotis lucifugus (little brown bat) (Eukaryotes > Animals > Mammals > Chiroptera)
Derived from the reference map by orthology, which does not show that the pathway is active here.
Class: Genetic Information Processing > Replication and repair

Nucleotide excision repair (NER) is a mechanism to recognize and repair bulky DNA damage caused by compounds, environmental carcinogens, and exposure to UV-light. In humans hereditary defects in the NER pathway are linked to at least three diseases: xeroderma pigmentosum (XP), Cockayne syndrome (CS), and trichothiodystrophy (TTD). The repair of damaged DNA involves at least 30 polypeptides within two different sub-pathways of NER known as transcription-coupled repair (TCR-NER) and global genome repair (GGR-NER). TCR refers to the expedited repair of lesions located in the actively transcribed strand of genes by RNA polymerase II (RNAP II). In GGR-NER the first step of damage recognition involves XPC-hHR23B complex together with XPE complex (in prokaryotes, uvrAB complex). The following steps of GGR-NER and TCR-NER are similar.

Genes:
  CDK7 (102425903): cyclin-dependent kinase 7 isoform X1 [K02202; EC 2.7.11.22, 2.7.11.23]
  POLE (102440157): LOW QUALITY PROTEIN: DNA polymerase epsilon catalytic subunit A [K02324; EC 2.7.7.7]
  POLE2 (102432523): DNA polymerase epsilon subunit 2 isoform X1 [K02325; EC 2.7.7.7]
  POLE3 (102434695): DNA polymerase epsilon subunit 3 [K02326; EC 2.7.7.7]
  POLD1 (102428691): LOW QUALITY PROTEIN: DNA polymerase delta catalytic subunit [K02327; EC 2.7.7.7]
  POLD2 (102435922): DNA polymerase delta subunit 2 isoform X1 [K02328]
  POLR2A (102424372): DNA-directed RNA polymerase II subunit RPB1 [K03006; EC 2.7.7.6]
  POLR2L (102427397): DNA-directed RNA polymerases I, II, and III subunit RPABC5 [K03007]
  POLR2J (102439957): DNA-directed RNA polymerase II subunit RPB11 [K03008]
  POLR2K (102422407): DNA-directed RNA polymerases I, II, and III subunit RPABC4 [K03009]
  102428798: DNA-directed RNA polymerases I, II, and III subunit RPABC4 [K03009]
  POLR2B (102434831): DNA-directed RNA polymerase II subunit RPB2 isoform X1 [K03010; EC 2.7.7.6]
  102440393: DNA-directed RNA polymerase II subunit RPB3-like [K03011]
  POLR2D (102441675): DNA-directed RNA polymerase II subunit RPB4 [K03012]
  POLR2E (102424756): DNA-directed RNA polymerases I, II, and III subunit RPABC1 [K03013]
  POLR2F (102427482): DNA-directed RNA polymerases I, II, and III subunit RPABC2 [K03014]
  POLR2G (102433747): DNA-directed RNA polymerase II subunit RPB7 [K03015]
  POLR2H (102441483): DNA-directed RNA polymerases I, II, and III subunit RPABC3 [K03016]
  POLR2I (102441236): DNA-directed RNA polymerase II subunit RPB9 [K03017]
  GTF2H1 (102443328): transcription initiation factor TFIIH subunit 1 [K03141]
  GTF2H2 (102424657): transcription initiation factor TFIIH subunit 2 [K03142]
  GTF2H3 (102434267): transcription initiation factor TFIIH subunit 3 [K03143]
  102427977: LOW QUALITY PROTEIN: general transcription factor IIH subunit 4-like [K03144]
  POLD3 (102433503): DNA polymerase delta subunit 3 isoform X1 [K03504]
  POLD4 (102430884): DNA polymerase delta subunit 4 isoform X2 [K03505]
  POLE4 (102423340): LOW QUALITY PROTEIN: DNA polymerase epsilon subunit 4 [K03506; EC 2.7.7.7]
  RBX1 (102431403): E3 ubiquitin-protein ligase RBX1 [K03868; EC 2.3.2.32]
  PCNA (102418168): proliferating cell nuclear antigen [K04802]
  CCNH (102438141): cyclin-H isoform X4 [K06634]
  RPA1 (102435762): replication protein A 70 kDa DNA-binding subunit isoform X1 [K07466]
  DDB2 (102422583): DNA damage-binding protein 2 [K10140]
  ERCC8 (102441657): DNA excision repair protein ERCC-8 isoform X1 [K10570]
  CUL4A (102428833): LOW QUALITY PROTEIN: cullin-4A [K10609]
  CUL4B (102440228): cullin-4B isoform X1 [K10609]
  DDB1 (102432295): LOW QUALITY PROTEIN: DNA damage-binding protein 1 [K10610]
  RPA2 (102429523): replication protein A 32 kDa subunit [K10739]
  RPA3 (102441687): replication protein A 14 kDa subunit [K10740]
  RPA4 (102430268): LOW QUALITY PROTEIN: replication protein A 30 kDa subunit [K10741]
  102426172: DNA ligase 1 [K10747; EC 6.5.1.1, 6.5.1.6, 6.5.1.7]
  RFC1 (102422273): replication factor C subunit 1 isoform X1 [K10754]
  RFC4 (102430577): replication factor C subunit 4 isoform X1 [K10755]
  RFC2 (102430934): replication factor C subunit 2 isoform X2 [K10755]
  RFC3 (102437136): replication factor C subunit 3 [K10756]
  XPC (102424975): xeroderma pigmentosum group C-complementing protein [K10838]
  RAD23B (102424278): UV excision repair protein RAD23 homolog B isoform X1 [K10839]
  RAD23A (102438687): UV excision repair protein RAD23 homolog A [K10839]
  102426454: centrin-2 [K10840]
  CETN2 (102429479): centrin-2 [K10840]
  102434290: centrin-2-like [K10840]
  102441927: centrin-2-like [K10840]
  ERCC6 (102423412): LOW QUALITY PROTEIN: DNA excision repair protein ERCC-6 [K10841]
  MNAT1 (102439344): CDK-activating kinase assembly factor MAT1 [K10842]
  ERCC3 (102423632): TFIIH basal transcription factor complex helicase XPB subunit [K10843; EC 5.6.2.4]
  ERCC2 (102421986): LOW QUALITY PROTEIN: TFIIH basal transcription factor complex helicase XPD subunit [K10844; EC 5.6.2.3]
  GTF2H5 (102441630): TFIIH basal transcription factor complex TTD-A subunit [K10845]
  102441395: DNA excision repair protein ERCC-5 [K10846]
  XPA (102437000): DNA-repair protein complementing XP-A cells [K10847]
  ERCC4 (102420083): DNA excision repair protein ERCC-4 [K10848; EC 3.1.-.-]
  ERCC1 (102429681): DNA excision repair protein ERCC-1 [K10849]
  POLR2M (102431970): DNA-directed RNA polymerase II subunit GRINL1A [K21987]
  UVSSA (102429692): UV-stimulated scaffold protein A [K23720]
